Nmnat2
Organism: Rattus norvegicus (translated from human by orthology)
Evidence: text mining, prediction, high-throughput screens or automatic expansion of pathway diagrams; not curated as such by hand
Identifier: F1LPZ7

Text-mined or predicted regulation:
1. Transcription factors without a cited paper, each regulates transcription of Nmnat2: A0A8I5ZMQ8, A6KC47, Egr1, Esr1, Foxa1, Gata2, Gata3, Mitf [PAZAR, DoRothEA confidence D]; A0A8I5ZMT2, B0BMU5, Ebf1, Pax8, Satb1, Sox10 [ReMap, DoRothEA confidence D]; A6IHU9 [HOCOMOCO, ReMap, DoRothEA confidence C]; Tfap2c [PAZAR, ReMap, DoRothEA confidence B]